Pathway: D-Amino acid metabolism - Tenacibaculum platacis
KEGG pathway tplt00470
Organism: Tenacibaculum platacis (Prokaryotes > Bacteria > Bacteroidota > Tenacibaculum)
Derived from the reference map by orthology, which does not show that the pathway is active here.
Only part of this genome's gene assignments is listed here.
Class: Metabolism > Metabolism of other amino acids

[Reactions]
D-Alanine => D-Alanyl-D-alanine. ATP + 2 D-Alanine <=> ADP + Orthophosphate + D-Alanyl-D-alanine (R01150, EC 6.3.2.4). Catalysed by D-alanine-D-alanine ligase: ddl (T19A05C_1084).
D-Glutamine => D-Glutamate. D-Glutamine + H2O <=> D-Glutamate + Ammonia (R01579, EC 3.5.1.2). Catalysed by glutaminase: glsA (T19A05C_2272).
D-Glutamate => UDP-N-acetylmuramoyl-L-alanyl-D-glutamate. ATP + UDP-N-acetylmuramoyl-L-alanine + D-Glutamate <=> ADP + Orthophosphate + UDP-N-acetylmuramoyl-L-alanyl-D-glutamate (R02783, EC 6.3.2.9). Catalysed by UDP-N-acetylmuramoylalanine--D-glutamate ligase: murD (T19A05C_1582).
L-Glutamate <=> D-Glutamate (R00260, EC 5.1.1.3). Catalysed by glutamate racemase: murI (T19A05C_1778).
LL-2,6-Diaminoheptanedioate <=> meso-2,6-Diaminoheptanedioate (R02735, EC 5.1.1.7). Catalysed by diaminopimelate epimerase: dapF (T19A05C_0280).
